Organism: Chlamydomonas reinhardtii
Source: MapMan bin assignment (MapMan 3, JGI v5.5)

Genes assigned to this bin (1):
- CHLRE_06g254650v5 (uncharacterized protein)

MapMan bin: protein > degradation > ubiquitin > E3 > RING;RNA > regulation of transcription > C3H zinc finger family
Parent bin: protein > degradation > ubiquitin > E3 > RING;RNA > regulation of transcription
